Protein homeostasis > proteolysis > serine-type peptidase activities > chloroplast Clp-type protease complex > chaperone component ClpC
Lotus japonicus, MapMan bin assignment (MapMan store resource 543)

Identifier: 19.4.2.9.4
Parent bin: Protein homeostasis > proteolysis > serine-type peptidase activities > chloroplast Clp-type protease complex

Genes assigned to this bin (3):
- lotjagi4g1v0421200
- lotjagi1g1v0333900
- lotjagi1g1v0684200
